LPS core biosynthesis in Micromonospora avicenniae

Class: Bacterial outer membrane biogenesis. Proteins placed by automatic annotation (unreviewed entries).

Member: D-glycero-beta-D-manno-heptose 1-phosphate adenylyltransferase (EC 2.7.7.70). Genes: SAMN05444858_107231 (A0A1N6Z950)
  D-glycero-beta-D-manno-heptose 1-phosphate + ATP + H(+) = ADP-D-glycero-beta-D-manno-heptose + diphosphate [RHEA:27465]
